AMP biosynthesis via de novo pathway in Chordeiles acutipennis

Class: Purine metabolism. Proteins placed by automatic annotation (unreviewed entries).

Sub-pathway: AMP from IMP
Step 1 of 2: adenylosuccinate synthase (EC 6.3.4.4). Genes: Adss (CHOACU_R02602, A0A7L0UAB5)
  IMP + L-aspartate + GTP = N(6)-(1,2-dicarboxyethyl)-AMP + GDP + phosphate + 2 H(+) [RHEA:15753]
Step 2 of 2: adenylosuccinate lyase (EC 4.3.2.2). Genes: Adsl (CHOACU_R02440, A0A7L0U9F2)
  N(6)-(1,2-dicarboxyethyl)-AMP = fumarate + AMP [RHEA:16853]
  (2S)-2-[5-amino-1-(5-phospho-beta-D-ribosyl)imidazole-4-carboxamido]succinate = 5-amino-1-(5-phospho-beta-D-ribosyl)imidazole-4-carboxamide + fumarate [RHEA:23920]
